A KEGG organism pathway
Organism: Pseudomonas atacamensis (Prokaryotes > Bacteria > other Gammaproteobacteria > Pseudomonas)
Derived from the reference map by orthology, which does not show that the pathway is active here.
Only part of this genome's gene assignments is listed here.

Reaction sequence 1 (genes listed for only part of it):
(1) Triacylglycerol => 1,2-Diacyl-sn-glycerol. Triacylglycerol + H2O <=> 1,2-Diacyl-sn-glycerol + Fatty acid (R02250, EC 3.1.1.3). Catalysed by triacylglycerol lipase: JWU58_14940, JWU58_24535.
(2) 1,2-Diacyl-sn-glycerol => 1-Acylglycerol. 1,2-Diacyl-sn-glycerol + H2O <=> 1-Acylglycerol + Fatty acid (R02687, EC 3.1.1.3). Catalysed by triacylglycerol lipase: JWU58_14940, JWU58_24535.
(3) 1-Acylglycerol => Glycerol. Reaction R01351.

Further reactions:
  sn-Glycerol 3-phosphate => 1-Acyl-sn-glycerol 3-phosphate. sn-Glycerol 3-phosphate + Acyl-CoA <=> 1-Acyl-sn-glycerol 3-phosphate + CoA (R00851, EC 2.3.1.15). Catalysed by glycerol-3-phosphate O-acyltransferase: plsB (JWU58_22140).
  Glycerol => sn-Glycerol 3-phosphate. ATP + Glycerol <=> ADP + sn-Glycerol 3-phosphate (R00847, EC 2.7.1.30). Catalysed by glycerol kinase: glpK (JWU58_06335).
  Acyl phosphate + sn-Glycerol 3-phosphate => 1-Acyl-sn-glycerol 3-phosphate. Acyl phosphate + sn-Glycerol 3-phosphate <=> 1-Acyl-sn-glycerol 3-phosphate + Orthophosphate (R12241, EC 2.3.1.275). Catalysed by acyl phosphate:glycerol-3-phosphate acyltransferase: plsY (JWU58_03285).
  1,2-Diacyl-sn-glycerol => Phosphatidate. ATP + 1,2-Diacyl-sn-glycerol <=> ADP + Phosphatidate (R02240, EC 2.7.1.107). Catalysed by diacylglycerol kinase (ATP): JWU58_21645.
  Glycerol <=> Glycerone. Glycerol + NAD+ <=> Glycerone + NADH + H+ (R01034, EC 1.1.1.6). Catalysed by glycerol dehydrogenase: JWU58_14420.
  Glycerol <=> D-Glyceraldehyde. Glycerol + NADP+ <=> D-Glyceraldehyde + NADPH + H+ (R01041, EC 1.1.1.2). Catalysed by alcohol dehydrogenase (NADP+): JWU58_08320, JWU58_16490.
  Acyl-[acyl-carrier protein] => Acyl phosphate. Acyl-[acyl-carrier protein] + Orthophosphate <=> Acyl phosphate + Acyl-carrier protein (R12240, EC 2.3.1.274). Catalysed by phosphate acyltransferase: plsX (JWU58_08135).

Name of this pathway: Glycerolipid metabolism - Pseudomonas atacamensis
KEGG pathway pata00561
Class: Metabolism > Lipid metabolism
